AGORA2 Fusobacterium nucleatum CTI 2: tRNA Charging
Organism: Fusobacterium nucleatum CTI 2
3 reactions and 3 genes.

reaction | equation | compartment | EC | gene rule | PMID
Prolyl-tRNA synthetase | ATP + L-proline + tRNA(Pro) → AMP + Diphosphate + L-Prolyl-tRNA(Pro) | cytosol | 6.1.1.15 | HMPREF1539_RS00790 | -
glutamyl-tRNA reductase | L-Glutamyl-tRNA(Glu) + H+ + NADPH → L-Glutamate 1-semialdehyde + NADP+ + tRNA (Glu) | cytosol | 1.2.1.70 | HMPREF1539_RS06165 | -
Glutamyl-tRNA synthetase | ATP + L-glutamate + tRNA (Glu) → AMP + L-Glutamyl-tRNA(Glu) + Diphosphate | cytosol | 6.1.1.17 | HMPREF1539_RS02535 or HMPREF1539_RS02535 | -